L-arginine biosynthesis in Candidatus Brocadia sapporoensis

Class: Amino-acid biosynthesis. Proteins placed by automatic annotation (unreviewed entries).

Sub-pathway: N(2)-acetyl-L-ornithine from L-glutamate
Step 1 of 4: amino-acid N-acetyltransferase (EC 2.3.1.1); glutamate N-acetyltransferase (EC 2.3.1.35). Genes: argJ (BIY37_05720, A0A1V6M0N8)
  L-glutamate + acetyl-CoA = N-acetyl-L-glutamate + CoA + H(+) [RHEA:24292]
  N(2)-acetyl-L-ornithine + L-glutamate = N-acetyl-L-glutamate + L-ornithine [RHEA:15349]
Step 2 of 4: acetylglutamate kinase (EC 2.7.2.8). Genes: argB (BIY37_01845, A0A1V6M2Q8)
  N-acetyl-L-glutamate + ATP = N-acetyl-L-glutamyl 5-phosphate + ADP [RHEA:14629]
Step 3 of 4: N-acetyl-gamma-glutamyl-phosphate reductase (EC 1.2.1.38). Genes: argC (BIY37_06170, A0A1V6M0H3)
  N-acetyl-L-glutamate 5-semialdehyde + phosphate + NADP(+) = N-acetyl-L-glutamyl 5-phosphate + NADPH + H(+) [RHEA:21588]
Step 4 of 4: acetylornithine transaminase (EC 2.6.1.11). Genes: argD (BIY37_01850, A0A1V6M2T0)
  N(2)-acetyl-L-ornithine + 2-oxoglutarate = N-acetyl-L-glutamate 5-semialdehyde + L-glutamate [RHEA:18049]

Sub-pathway: carbamoyl phosphate from bicarbonate
Step 1 of 1: carbamoyl-phosphate synthase (glutamine-hydrolyzing) (EC 6.3.5.5). Genes: carA (BIY37_12065, A0A1V6LX95)
  hydrogencarbonate + L-glutamine + 2 ATP + H2O = carbamoyl phosphate + L-glutamate + 2 ADP + phosphate + 2 H(+) [RHEA:18633]
  L-glutamine + H2O = L-glutamate + NH4(+) [RHEA:15889]
Step 1 of 1: carbamoyl-phosphate synthase (glutamine-hydrolyzing) (EC 6.3.5.5); carbamoyl-phosphate synthase (ammonia) (EC 6.3.4.16). Genes: carB (BIY37_12070, A0A1V6LX90)
  hydrogencarbonate + L-glutamine + 2 ATP + H2O = carbamoyl phosphate + L-glutamate + 2 ADP + phosphate + 2 H(+) [RHEA:18633]
  hydrogencarbonate + NH4(+) + 2 ATP = carbamoyl phosphate + 2 ADP + phosphate + 2 H(+) [RHEA:18029]

Sub-pathway: L-arginine from L-ornithine and carbamoyl phosphate
Step 2 of 3: argininosuccinate synthase (EC 6.3.4.5). Genes: argG (BIY37_01635, A0A1V6M342)
  L-citrulline + L-aspartate + ATP = 2-(N(omega)-L-arginino)succinate + AMP + diphosphate + H(+) [RHEA:10932]
Step 3 of 3: argininosuccinate lyase (EC 4.3.2.1). Genes: argH (BIY37_10860, A0A1V6LXQ4)
  2-(N(omega)-L-arginino)succinate = fumarate + L-arginine [RHEA:24020]
